1206721.4 (emmamglass/ProbioticsAndWomensHealth): Arachidonic acid metabolism
Organism: Nocardia asiatica NBRC 100129
7 reactions and 5 genes.
The model file names no subsystems; reactions are grouped by the subsystem or pathway that their identifiers have in BiGG, VMH, KEGG or MetaCyc, so a group may be only a fragment of its pathway.
Gene identifiers with a prefix, such as tbh:Tbon_07320, appear to be sequence matches in KEGG and can belong to other species.

1. 5,6-EET hydrolase, EC 3.3.2.10
   5,6-DHET -> 5,6-EET + H2O  (cytosol)
   Genes: tbh:Tbon_07320 or masy:DPH57_08340

2. 11,12-EET hydrolase, EC 3.3.2.10
   11,12-DHET -> 11,12-EET + H2O  (cytosol)
   Genes: tbh:Tbon_07320 or masy:DPH57_08340

3. 8,9-EET hydrolase, EC 3.3.2.10
   8,9-DHET -> 8,9-EET + H2O  (cytosol)
   Genes: tbh:Tbon_07320 or masy:DPH57_08340

4. 14,15-EET hydrolase, EC 3.3.2.10
   14,15-DHET -> 14,15-EET + H2O  (cytosol)
   Genes: tbh:Tbon_07320 or masy:DPH57_08340

5. Glutathione: 15-HPETE oxidoreductase, EC 1.11.1.9
   15(S)-HPETE + 2 GSH -> 15(S)-HETE + H2O + Oxidized glutathione  (cytosol)
   Genes: nfr:ERS450000_05263

6. Glutathione: 5-HPETE oxidoreductase, EC 1.11.1.9
   5(S)-HPETE + 2 GSH -> 5-HETE + H2O + Oxidized glutathione  (cytosol)
   Genes: nfr:ERS450000_05263

7. (5Z,13E)-(15S)-9alpha,11alpha,15-trihydroxyprosta-5,13-, EC 1.1.1.184, 1.1.1.189
   Dinoprostone + NADPH + H+ <-> PGF2a + NADP  (cytosol)
   Genes: scu:SCE1572_17400 or ccro:CMC5_043940

Genes: tbh:Tbon_07320, masy:DPH57_08340, nfr:ERS450000_05263, scu:SCE1572_17400, ccro:CMC5_043940